A KEGG organism pathway
Organism: Erigeron canadensis (horseweed) (Eukaryotes > Plants > Eudicots > Daisy family)
Genes are placed on KEGG's reference pathway by orthology. The organism may not use every step.

Genes
  122593306: guanine nucleotide-binding protein subunit beta-2 [K04536]
  122594827: guanine nucleotide-binding protein subunit beta-2-like [K04536]
  122608569: solute carrier family 40 member 2-like isoform X1 [K14685]
  122578089: heptahelical transmembrane protein 4-like [K07297]
  122593075: heptahelical transmembrane protein ADIPOR1-like [K07297]
  122593096: heptahelical transmembrane protein 1-like [K07297]
  122593580: heptahelical transmembrane protein 2 [K07297]
  122595892: heptahelical transmembrane protein 1-like isoform X1 [K07297]

The pathway described above: Hormone signaling - Erigeron canadensis (horseweed)
KEGG pathway ecad04081
Class: Environmental Information Processing > Signaling molecules and interaction
